Organism: Sus scrofa

Ligands in cell-cell communication lists:
CCL14: listed by ConnectomeDB2025; inferred from the human pair; PMID 11085751, 9687537
CCL16: listed by ConnectomeDB2025; inferred from the human pair; PMID 10910894, 11470772
CCL2 (C-C motif chemokine 2): listed by ConnectomeDB2025; inferred from the human pair; PMID 7679328, 7545673, 8530354
CCL26: listed by ConnectomeDB2025; inferred from the human pair; PMID 15039444
CCL3L1: listed by ConnectomeDB2025; inferred from the human pair; PMID 11170631, 12381680, 9624164
CCL4 (C-C motif chemokine 4): listed by ConnectomeDB2025; inferred from the human pair; PMID 12381680
CCL5 (C-C motif chemokine 5 (Fragment)): listed by ConnectomeDB2025; inferred from the human pair; PMID 11116158, 12270118, 14637022, 9289016, 9624164
CCL8 (C-C motif chemokine 8): listed by ConnectomeDB2025; inferred from the human pair; PMID 9115216
LOC100516039: listed by ConnectomeDB2025; inferred from the human pair; PMID 9346309, 10660125, 12381680, 9558365, 9886417
PPBP (Platelet basic protein): listed by ConnectomeDB2025; inferred from the human pair; PMID 29930254

Receptor: CCR1